EMBL GEMs Novosphingobium resinovorum SA1: Murein Biosynthesis
Organism: Novosphingobium resinovorum SA1
12 reactions and 6 genes.
The model file names no subsystems; reactions are grouped by the subsystem or pathway that their identifiers have in BiGG, VMH, KEGG or MetaCyc, so a group may be only a fragment of its pathway.

- H2O + Two linked disacharide pentapeptide and tripeptide murein units (uncrosslinked, middle of chain) -> D-Alanine + Two linked disacharide tetrapeptide and tripeptide murein units (uncrosslinked, middle of chain) in the periplasm. Murein D,D-carboxypeptidase (murein5p3p) (periplasm) (EC 3.4.16.4), encoded by BES08_RS04190.
- H2O + Two linked disacharide tetrapeptide and tripeptide murein units (uncrosslinked, middle of chain) -> D-Alanine + Two linked disacharide tripeptide murein units (uncrosslinked, middle of chain) in the periplasm. Murein L,D-carboxypeptidase (murein4p3p) (periplasm) (EC 3.4.17.13), no gene assigned.
- 2 Undecaprenyl-diphospho-N-acetylmuramoyl-(N-acetylglucosamine)-L-ala-D-glu-meso-2,6-diaminopimeloyl-D-ala-D-ala [cytosol] -> 2 H+ [cytosol] + 2 Undecaprenyl diphosphate [cytosol] + Two linked disacharide pentapeptide murein units (uncrosslinked, middle of chain) [periplasm]. Murein polymerizing transglycosylase, encoded by BES08_RS10130 or BES08_RS09775 or BES08_RS05055.
- Two linked disacharide pentapeptide murein units (uncrosslinked, middle of chain) -> D-Alanine + Two disacharide linked murein units, pentapeptide crosslinked tetrapeptide (A2pm->D-ala) (middle of chain) in the periplasm. Murein crosslinking transpeptidase 1A:(A2pm->D-ala) (periplasm), encoded by BES08_RS09775 or WP_051586701.1.
- H2O + Two disacharide linked murein units, pentapeptide crosslinked tetrapeptide (A2pm->D-ala) (middle of chain) -> D-Alanine + Two disacharide linked murein units, tetrapeptide corsslinked tetrapeptide (A2pm->D-ala) (middle of chain) in the periplasm. Murein D,D-carboxypeptidase (murein5px4p) (periplasm) (EC 3.4.16.4), encoded by BES08_RS04190.
- Two linked disacharide pentapeptide murein units (uncrosslinked, middle of chain) -> D-Alanyl-D-alanine + Two disacharide linked murein units, pentapeptide corsslinked tripeptide (A2pm->A2pm) (middle of chain) in the periplasm. Murein crosslinking transpeptidase 1B:(A2pm->A2pm) (periplasm), encoded by WP_051586701.1.
- H2O + Two linked disacharide pentapeptide murein units (uncrosslinked, middle of chain) -> D-Alanine + Two linked disacharide pentapeptide and tetrapeptide murein units (uncrosslinked, middle of chain) in the periplasm. Murein D,D-carboxypeptidase (murein5p5p) (periplasm) (EC 3.4.16.4), encoded by BES08_RS04190.
- H2O + Two linked disacharide pentapeptide and tetrapeptide murein units (uncrosslinked, middle of chain) -> D-Alanine + Two linked disacharide tetrapeptide murein units (uncrosslinked, middle of chain) in the periplasm. Murein D,D-carboxypeptidase (murein5p4p) (periplasm) (EC 3.4.16.4), encoded by BES08_RS04190.
- H2O + Two linked disacharide tetrapeptide murein units (uncrosslinked, middle of chain) -> D-Alanine + Two linked disacharide tetrapeptide and tripeptide murein units (uncrosslinked, middle of chain) in the periplasm. Murein L,D-carboxypeptidase (murein4p4p) (periplasm) (EC 3.4.17.13), no gene assigned.
- Undecaprenyl-diphospho-N-acetylmuramoyl-(N-acetylglucosamine)-L-ala-D-glu-meso-2,6-diaminopimeloyl-D-ala-D-ala [cytosol] + Two linked disacharide pentapeptide murein units (uncrosslinked, middle of chain) [periplasm] -> H+ [cytosol] + Undecaprenyl diphosphate [cytosol] + Three linked disacharide pentapeptide murein units (uncrosslinked, middle of chain) [periplasm]. Murein polymerizing transglycosylase 2 (three linked units), encoded by mtgA.
- Three linked disacharide pentapeptide murein units (uncrosslinked, middle of chain) -> 2 D-Alanine + Three disacharide linked murein units (pentapeptide crosslinked tetrapeptide (A2pm->D-ala) tetrapeptide corsslinked tetrapeptide (A2pm->D-ala)) (middle of chain) in the periplasm. Murein crosslinking transpeptidase 1A:(A2pm->D-ala) (periplasm), encoded by BES08_RS09775 or WP_051586701.1.
- H2O + Three disacharide linked murein units (pentapeptide crosslinked tetrapeptide (A2pm->D-ala) tetrapeptide corsslinked tetrapeptide (A2pm->D-ala)) (middle of chain) -> D-Alanine + Three disacharide linked murein units (tetrapeptide crosslinked tetrapeptide (A2pm->D-ala) & tetrapeptide corsslinked tetrapeptide (A2pm->D-ala)) (middle of chain) in the periplasm. Murein D,D-carboxypeptidase (murein5px4px4p) (periplasm) (EC 3.4.16.4), encoded by BES08_RS04190.